Glutathione metabolism - Leptospirillum ferrooxidans
KEGG pathway lfc00480
Organism: Leptospirillum ferrooxidans (Prokaryotes > Bacteria > Nitrospirota > Leptospirillum)
Genes are placed on KEGG's reference pathway by orthology. The organism may not use every step.
Class: Metabolism > Metabolism of other amino acids

Reactions:
Cys-Gly => Glycine + L-Cysteine. Cys-Gly + H2O <=> L-Cysteine + Glycine (R00899, EC 3.4.11.1). Catalysed by leucyl aminopeptidase: LFE_0008.
R-S-Cysteinylglycine => S-Substituted L-cysteine + Glycine. R-S-Cysteinylglycine + H2O <=> S-Substituted L-cysteine + Glycine (R04951, EC 3.4.11.1). Catalysed by leucyl aminopeptidase: LFE_0008.
Glutathione <=> Cys-Gly + 5-Oxoproline (R11861, EC 4.3.2.7). Catalysed by glutathione-specific gamma-glutamylcyclotransferase: LFE_1014.
NADP+ => NADPH. Isocitrate + NADP+ <=> 2-Oxoglutarate + CO2 + NADPH + H+ (R00267, EC 1.1.1.42). Catalysed by isocitrate dehydrogenase: LFE_1745.
NADP+ => NADPH. 6-Phospho-D-gluconate + NADP+ <=> D-Ribulose 5-phosphate + CO2 + NADPH + H+ (R01528, EC 1.1.1.44). Catalysed by 6-phosphogluconate dehydrogenase: LFE_1815.
NADP+ => NADPH. beta-D-Glucose 6-phosphate + NADP+ <=> D-Glucono-1,5-lactone 6-phosphate + NADPH + H+ (R02736, EC 1.1.1.363, 1.1.1.49). Catalysed by glucose-6-phosphate 1-dehydrogenase: LFE_0837, LFE_1814.
Putrescine => Spermidine. S-Adenosylmethioninamine + Putrescine <=> 5'-Methylthioadenosine + Spermidine (R01920, EC 2.5.1.16). Catalysed by spermidine synthase: LFE_1514.
Cadaverine => Aminopropylcadaverine. S-Adenosylmethioninamine + Cadaverine <=> 5'-Methylthioadenosine + Aminopropylcadaverine (R08359, EC 2.5.1.16). Catalysed by spermidine synthase: LFE_1514.
